L-histidine degradation into L-glutamate in Naumannella cuiyingiana

Class: Amino-acid degradation. Proteins placed by automatic annotation (unreviewed entries).

Sub-pathway: N-formimidoyl-L-glutamate from L-histidine
Step 1 of 3: histidine ammonia-lyase (EC 4.3.1.3). Genes: GGQ54_001694 (A0A7Z0IL01)
  L-histidine = trans-urocanate + NH4(+) [RHEA:21232]
Step 2 of 3: urocanate hydratase (EC 4.2.1.49). Genes: hutU (GGQ54_001690, A0A7Z0D9B1)
  4-imidazolone-5-propanoate = trans-urocanate + H2O [RHEA:13101]
Step 3 of 3: imidazolonepropionase (EC 3.5.2.7). Genes: hutI (GGQ54_001686, A0A7Z0D8W9)
  4-imidazolone-5-propanoate + H2O = N-formimidoyl-L-glutamate [RHEA:23660]
